Organism: Zea mays
Source: MapMan bin assignment (MapMan store resource 537)

Genes assigned to this bin (3):
- LOC100191248 (uncharacterized LOC100191248)
- LOC100383971 (chaperonin10)
- LOC103647460 (uncharacterized LOC103647460)

MapMan bin: Protein homeostasis > protein quality control > Hsp60 chaperone system > Hsp60-co-chaperone (Hsp20)
Identifier: 19.1.7.2
Parent bin: Protein homeostasis > protein quality control > Hsp60 chaperone system
